L-methionine biosynthesis via de novo pathway in Neoaquamicrobium microcysteis

Class: Amino-acid biosynthesis. Proteins placed by automatic annotation (unreviewed entries).

Sub-pathway: L-homocysteine from O-succinyl-L-homoserine
Step 1 of 1. Genes: metZ (FY036_21160, A0A5D4GLZ1)
  O-succinyl-L-homoserine + hydrogen sulfide = L-homocysteine + succinate [RHEA:27826]

Sub-pathway: L-homoserine from L-aspartate
Step 1 of 3: aspartate kinase (EC 2.7.2.4). Genes: FY036_20845 (A0A5D4GQU5)
  L-aspartate + ATP = 4-phospho-L-aspartate + ADP [RHEA:23776]
Step 2 of 3: aspartate-semialdehyde dehydrogenase (EC 1.2.1.11). Genes: asd (FY036_14010, A0A5D4GTZ2)
  L-aspartate 4-semialdehyde + phosphate + NADP(+) = 4-phospho-L-aspartate + NADPH + H(+) [RHEA:24284]

Sub-pathway: L-methionine from L-homocysteine (MetH route)
Step 1 of 1: methionine synthase (EC 2.1.1.13). Genes: metH (FY036_17005, A0A5D4GSM4)
  (6S)-5-methyl-5,6,7,8-tetrahydrofolate + L-homocysteine = (6S)-5,6,7,8-tetrahydrofolate + L-methionine [RHEA:11172]

Sub-pathway: O-acetyl-L-homoserine from L-homoserine
Step 1 of 1: homoserine O-acetyltransferase (EC 2.3.1.31). Genes: metAA (FY036_03790, A0A5D4H4I6)
  L-homoserine + acetyl-CoA = O-acetyl-L-homoserine + CoA [RHEA:13701]

Not placed at a step:
Other members. Genes: FY036_16465 (A0A5D4GQK0)
